MapMan bin: Amino acid metabolism > biosynthesis > pyruvate family > pyruvate-derived amino acids
Species: Chlamydomonas reinhardtii
Database: MapMan bin assignment (PLAZA 5.0)
Identifier: 4.1.3.2
Parent bin: Amino acid metabolism > biosynthesis > pyruvate family
Child terms with annotated genes: Amino acid metabolism > biosynthesis > pyruvate family > pyruvate-derived amino acids > acetolactate synthase complex (2); Amino acid metabolism > biosynthesis > pyruvate family > pyruvate-derived amino acids > ketol-acid reductoisomerase (1); Amino acid metabolism > biosynthesis > pyruvate family > pyruvate-derived amino acids > dihydroxy-acid dehydratase (1); Amino acid metabolism > biosynthesis > pyruvate family > pyruvate-derived amino acids > valine/leucine/isoleucine aminotransferase (2); Amino acid metabolism > biosynthesis > pyruvate family > pyruvate-derived amino acids > leucine (3)

Amino acid metabolism > biosynthesis > pyruvate family > pyruvate-derived amino acids > acetolactate synthase complex (2):
CHLRE_01g055453v5 CHLRE_09g386758v5

Amino acid metabolism > biosynthesis > pyruvate family > pyruvate-derived amino acids > ketol-acid reductoisomerase (1):
- CHLRE_10g434750v5 (uncharacterized protein)

Amino acid metabolism > biosynthesis > pyruvate family > pyruvate-derived amino acids > dihydroxy-acid dehydratase (1):
CHLRE_03g206600v5

Amino acid metabolism > biosynthesis > pyruvate family > pyruvate-derived amino acids > valine/leucine/isoleucine aminotransferase (2):
CHLRE_02g081400v5, CHLRE_05g245900v5

Amino acid metabolism > biosynthesis > pyruvate family > pyruvate-derived amino acids > leucine (3):
CHLRE_06g252650v5 CHLRE_07g325400v5 CHLRE_01g004500v5
